Organism: Eucalyptus grandis
Source: MapMan bin assignment (PLAZA 5.0)

Genes assigned to this bin (4):
LOC104418818, LOC104448737, Eucgr.I01249, LOC104418819

MapMan bin: Cell wall organisation > cell wall proteins > hydroxyproline-rich glycoprotein activities > extensin activities > extensin glycosylation > extensin beta-1,2-arabinosyltransferase
Identifier: 21.4.1.3.3.2
Parent bin: Cell wall organisation > cell wall proteins > hydroxyproline-rich glycoprotein activities > extensin activities > extensin glycosylation
